Nitrate reduction (assimilation) in Rahnella aquatilis CIP 78.65 = ATCC 33071

Class: Nitrogen metabolism. Proteins placed by automatic annotation (unreviewed entries).

Other members. Genes: Rahaq2_0296 (H2IQI2), Rahaq2_2234 (H2IYS9)
